Organism: Seriola lalandi dorsalis. Proteins placed by automatic annotation (unreviewed entries).

Member: palmitoyl-CoA hydrolase (EC 3.1.2.2). Genes: ENSSLDG00000017132.1 (A0A3B4Y1N6)
  hexadecanoyl-CoA + H2O = hexadecanoate + CoA + H(+) [RHEA:16645]
  tetradecanoyl-CoA + H2O = tetradecanoate + CoA + H(+) [RHEA:40119]
  dodecanoyl-CoA + H2O = dodecanoate + CoA + H(+) [RHEA:30135]
  butanoyl-CoA + H2O = butanoate + CoA + H(+) [RHEA:40111]
Member. Genes: ENSSLDG00000009728.1 (A0A3B4X826)
  butanoyl-CoA + H2O = butanoate + CoA + H(+) [RHEA:40111]
Other members. Genes: ENSSLDG00000005066.1 (A0A3B4WPM4), ENSSLDG00000013503.1 (A0A3B4XLI2)

Pathway: fatty acid metabolism (lipid metabolism) in Seriola lalandi dorsalis.
